Hopanoid biosynthesis in Candidatus Brocadia sapporoensis

Class: Secondary metabolite biosynthesis. Proteins placed by automatic annotation (unreviewed entries).

Other members. Genes: BIY37_00990 (A0A1V6M3L9)
